A KEGG organism pathway
Organism: Pipistrellus kuhlii (Kuhl's pipistrelle) (Eukaryotes > Animals > Mammals > Chiroptera)
Projected from a reference pathway through KEGG orthologs, so not all of it need apply to this organism.

Reactions
Phenylpyruvate <=> L-Phenylalanine. L-Phenylalanine + 2-Oxoglutarate <=> Phenylpyruvate + L-Glutamate (R00694, EC 2.6.1.1, 2.6.1.5). Catalysed by tyrosine aminotransferase: TAT (118720472); aspartate aminotransferase, cytoplasmic: GOT1 (118719389), GOT1L1 (118729716); aspartate aminotransferase, mitochondrial: GOT2 (118720406).
3-(4-Hydroxyphenyl)pyruvate <=> L-Tyrosine. L-Tyrosine + 2-Oxoglutarate <=> 3-(4-Hydroxyphenyl)pyruvate + L-Glutamate (R00734, EC 2.6.1.1, 2.6.1.5). Catalysed by tyrosine aminotransferase: TAT; aspartate aminotransferase, cytoplasmic: GOT1, GOT1L1; aspartate aminotransferase, mitochondrial: GOT2.
L-Phenylalanine => Phenylpyruvate. L-Phenylalanine + H2O + Oxygen <=> Phenylpyruvate + Ammonia + Hydrogen peroxide (R00689, EC 1.4.3.2). Catalysed by L-amino-acid oxidase: IL4I1 (118712191), 118723116.
L-Phenylalanine => L-Tyrosine. Tetrahydrobiopterin + L-Phenylalanine + Oxygen <=> Dihydrobiopterin + L-Tyrosine + H2O (R01795, EC 1.14.16.1). Catalysed by phenylalanine-4-hydroxylase: PAH (118729274).
L-Tyrosine => 3-(4-Hydroxyphenyl)pyruvate. L-Tyrosine + H2O + Oxygen <=> 3-(4-Hydroxyphenyl)pyruvate + Ammonia + Hydrogen peroxide (R00729, EC 1.4.3.2). Catalysed by L-amino-acid oxidase: IL4I1, 118723116.

Name of this pathway: Phenylalanine, tyrosine and tryptophan biosynthesis - Pipistrellus kuhlii (Kuhl's pipistrelle)
KEGG pathway pkl00400
Class: Metabolism > Amino acid metabolism
